Riboflavin, FMN and FAD metabolism in Frankia sp.
Subsystem of Frankia_sp._Ccl3_SEED_model (yw595/SEED), a genome-scale metabolic model of Frankia sp.. It holds 8 reactions and 8 genes.

1. GTP 7,8-8,9-dihydrolase (pyrophosphate-forming) (rxn00300), EC 3.5.4.25
   3 H2O + GTP => PPi + Formate + H+ + 2,5-Diamino-6-(5'-phosphoribosylamino)-4-pyrimidineone  (cytosol)
   Genes: peg.3148

2. 2,5-Diamino-6-hydroxy-4-(5-phosphoribosylamino)-pyrimidine (rxn02475), EC 3.5.4.26
   H2O + H+ + 2,5-Diamino-6-(5'-phosphoribosylamino)-4-pyrimidineone => NH3 + 5-Amino-6--5-phosphoribosylaminouracil  (cytosol)
   Genes: (peg.1165) or (peg.1881) or (peg.2123)

3. 5-amino-6-(5-phosphoribitylamino)uracil:NADP+ 1'-oxidoreductase (rxn02474), EC 1.1.1.193
   NADP + 5-Amino-6--5-phosphoribitylaminouracil <=> NADPH + H+ + 5-Amino-6--5-phosphoribosylaminouracil  (cytosol)
   Genes: (peg.1165) or (peg.1327)

4. 3,4-Dihydroxy-2-butanone 4-phosphate synthase (rxn05040), EC 4.1.99.12
   D-Ribulose5-phosphate => Formate + H+ + 3-4-dihydroxy-2-butanone4-phosphate  (cytosol)
   Genes: peg.3148

5. 6,7-Dimethyl-8-(1-D-ribityl)lumazine:6,7-dimethyl-8-(1-D-ribityl) (rxn03080), EC 2.5.1.78
   4--1-D-Ribitylamino-5-aminouracil + 3-4-dihydroxy-2-butanone4-phosphate <=> 2 H2O + Phosphate + H+ + 6-7-Dimethyl-8--1-D-ribityllumazine  (cytosol)
   Genes: peg.3147

6. 6,7-Dimethyl-8-(1-D-ribityl)lumazine:6,7-dimethyl-8-(1-D-ribityl) (rxn00048), EC 2.5.1.9
   2 6-7-Dimethyl-8--1-D-ribityllumazine => Riboflavin + 4--1-D-Ribitylamino-5-aminouracil  (cytosol)
   Genes: peg.3149

7. ATP:riboflavin 5'-phosphotransferase (rxn00392), EC 2.7.1.26
   ATP + Riboflavin <=> ADP + FMN  (cytosol)
   Genes: peg.3514

8. ATP:FMN adenylyltransferase (rxn00122), EC 2.7.7.2
   ATP + FMN => PPi + FAD  (cytosol)
   Genes: peg.3514

Genes: peg.3514, peg.3149, peg.3148, peg.3147, peg.1165, peg.1327, peg.1881, peg.2123